Organism: Sodaliphilus pleomorphus Oil-RF-744-WCA-WT-10, genome GCF_009676955.1 (Bacteroidota); 2 of 24 orthologous groups of one pathway present.

- BtuR, ATP:corrinoid adenosyltransferase (COG2109; EC 2.5.1.17): GF423_RS00655 (WP_154326526.1, 171 aa)
  (1) 2 cob(II)alamin + reduced [electron-transfer flavoprotein] + 2 ATP = 2 adenosylcob(III)alamin + 2 triphosphate + oxidized [electron-transfer flavoprotein] + 3 H(+). (2) 2 cob(II)yrinate a,c diamide + reduced [electron-transfer flavoprotein] + 2 ATP = 2 adenosylcob(III)yrinate a,c-diamide + 2 triphosphate + oxidized [electron-transfer flavoprotein] + 3 H(+)
- PduO, Cob(II)alamin adenosyltransferase (COG2096; EC 2.5.1.17): GF423_RS05530 (WP_154327412.1, 184 aa)
  (1) 2 cob(II)alamin + reduced [electron-transfer flavoprotein] + 2 ATP = 2 adenosylcob(III)alamin + 2 triphosphate + oxidized [electron-transfer flavoprotein] + 3 H(+). (2) 2 cob(II)yrinate a,c diamide + reduced [electron-transfer flavoprotein] + 2 ATP = 2 adenosylcob(III)yrinate a,c-diamide + 2 triphosphate + oxidized [electron-transfer flavoprotein] + 3 H(+)
Not found in this genome: CysG (COG0007), CobF (COG2243), CobJ (COG1010), CobM (COG2875), CobK (COG2099), CobL (COG2241), CobL (COG2242), CobH (COG2082), CobB (COG1797), CobN (COG1429), CobT2 (COG4547), CobQ (COG1492), CbiB (COG1270), CobY (COG2266), CobU (COG2087), CobS (COG0368), CbiK (COG4822), SirB (COG2138), CbiG (COG2073), CbiD (COG1903), CobT (COG2038), CbiZ (COG1865)

Pathway or system: Cobalamine/B12 biosynthesis.
